Organism: Glycine max
Source: MapMan bin assignment (MapMan store resource 533)

Genes assigned to this bin (4):
LOC100815707, LOC100527524, LOC100798645, LOC100783309

MapMan bin: Cytoskeleton organisation > microfilament network > actin-membrane compartment interaction > NET-type actin-membrane nexus protein families > actin-binding protein (NET3)
Identifier: 20.2.5.1.3
Parent bin: Cytoskeleton organisation > microfilament network > actin-membrane compartment interaction > NET-type actin-membrane nexus protein families
